Molybdopterin biosynthesis in Modestobacter italicus

Class: Cofactor biosynthesis. Proteins placed by automatic annotation (unreviewed entries).

Member: molybdopterin molybdotransferase (EC 2.10.1.1). Genes: moeA (MODMU_0933, I4ESM0), moaE (MODMU_4879, I4F3P7)
  adenylyl-molybdopterin + molybdate = Mo-molybdopterin + AMP + H(+) [RHEA:35047]
Member: GTP 3',8-cyclase (EC 4.1.99.22). Genes: moaA (MODMU_5448, I4F5A8)
  GTP + AH2 + S-adenosyl-L-methionine = (8S)-3',8-cyclo-7,8-dihydroguanosine 5'-triphosphate + 5'-deoxyadenosine + L-methionine + A + H(+) [RHEA:49576]
Member: cyclic pyranopterin monophosphate synthase (EC 4.6.1.17). Genes: moaC (MODMU_4880, I4F3P8)
  (8S)-3',8-cyclo-7,8-dihydroguanosine 5'-triphosphate = cyclic pyranopterin phosphate + diphosphate [RHEA:49580]
Other members. Genes: moaB (MODMU_4881, I4F3P9)
